One subsystem of EMBL GEMs Enteractinococcus helveticum UASWS1574, a genome-scale metabolic model of Enteractinococcus helveticum UASWS1574: 5 reactions and 5 genes.
The model file names no subsystems; reactions are grouped by the subsystem or pathway that their identifiers have in BiGG, VMH, KEGG or MetaCyc, so a group may be only a fragment of its pathway.

1. Ribose-5-phosphate isomerase, EC 5.3.1.6
   Alpha-D-Ribose 5-phosphate ⇌ D-Ribulose 5-phosphate  (cytosol)
   Genes: WP_043058043.1 or WP_043058417.1

2. Ribulose 5-phosphate 3-epimerase, EC 5.1.3.1
   D-Ribulose 5-phosphate ⇌ D-Xylulose 5-phosphate  (cytosol)
   Genes: WP_043058337.1

3. Transketolase, EC 2.2.1.1
   Alpha-D-Ribose 5-phosphate + D-Xylulose 5-phosphate ⇌ Glyceraldehyde 3-phosphate + Sedoheptulose 7-phosphate  (cytosol)
   Genes: WP_082911743.1

4. Transaldolase, EC 2.2.1.2
   Glyceraldehyde 3-phosphate + Sedoheptulose 7-phosphate ⇌ D-Erythrose 4-phosphate + D-Fructose 6-phosphate  (cytosol)
   Genes: WP_043058296.1

5. Transketolase, EC 2.2.1.1
   D-Erythrose 4-phosphate + D-Xylulose 5-phosphate ⇌ D-Fructose 6-phosphate + Glyceraldehyde 3-phosphate  (cytosol)
   Genes: WP_082911743.1

Subsystem: Pentose phosphate pathway